Vitamin B2 metabolism in Edwardsiella tarda FL6 60
Subsystem of AGORA2 Edwardsiella tarda FL6 60, a genome-scale metabolic model of Edwardsiella tarda FL6 60, version 2.01. It holds 14 reactions and 15 genes.

reaction | equation | compartment | EC | gene rule | PMID
3,4-Dihydroxy-2-butanone-4-phosphate synthase | D-ribulose 5-phosphate(2-) => 3,4-dihydroxy-2-butanone 4-phosphate + Formate + H+ | cytosol | 4.1.99.12 | 718251.5.435_6.peg | -
riboflavin synthase | 4-(1-D-Ribitylamino)-5-aminouracil + 3,4-dihydroxy-2-butanone 4-phosphate => 6,7-Dimethyl-8-(1-D-ribityl)lumazine + 2 H2O + phosphate | cytosol | 2.5.1.9 | 718251.5.934_8.peg | -
riboflavin synthase | 2 6,7-Dimethyl-8-(1-D-ribityl)lumazine => 4-(1-D-Ribitylamino)-5-aminouracil + Riboflavin | cytosol | 2.5.1.9 | 718251.5.1504_10.peg | -
Riboflavin Kinase | ATP + Riboflavin => ADP + FMN + H+ | cytosol | 2.7.1.26 | 718251.5.543_19_17.peg | -
FMN Adenylyltransferase | ATP + FMN + H+ => FAD + Diphosphate | cytosol | 2.7.7.2 | 718251.5.543_19_17.peg | -
FMN reductase | FMN + H+ + NADPH => Reduced FMN + NADP+ | cytosol | 1.5.1.29 | 6666666.59001.peg.2112 | -
diaminohydroxyphosphoribosylaminopryrimidine deaminase (25drapp) | 2,5-Diamino-6-(ribosylamino)-4-(3H)-pyrimidinone 5-phosphate + H2O + H+ => 5-Amino-6-(5-phosphoribosylamino)uracil + Ammonium | cytosol | 3.5.4.26 | 718251.5.933_2_5.peg | -
5-amino-6-(5-phosphoribosylamino)uracil reductase | 5-Amino-6-(5-phosphoribosylamino)uracil + H+ + NADPH => 5-Amino-6-(5-phosphoribitylamino)uracil + NADP+ | cytosol | 1.1.1.193 | 718251.5.933_2_5.peg | -
pyrimidine phosphatase | 5-Amino-6-(5-phosphoribitylamino)uracil + H2O => 4-(1-D-Ribitylamino)-5-aminouracil + phosphate | cytosol | 3.1.3.- | - | -
Ferroxidase | 4 Fe2+ + 4 H+ + O2 => 4 Fe3+ + 2 H2O | cytosol | 1.16.3.1 | 6666666.59001.peg.1707 or 6666666.59001.peg.2610 or 6666666.59001.peg.1460 | -
GTP cyclohydrolase II | GTP + 3 H2O => 2,5-Diamino-6-hydroxy-4-(5-phosphoribosylamino)-pyrimidine + Formate + 2 H+ + Diphosphate | cytosol | 3.5.4.25 | 718251.5.1954.peg | -
diaminohydroxyphosphoribosylaminopyrimidine deaminase | 2,5-Diamino-6-hydroxy-4-(5-phosphoribosylamino)-pyrimidine + H2O + H+ => 5-Amino-6-(5-phosphoribosylamino)uracil + Ammonium | cytosol | 3.5.4.26 | 6666666.59001.peg.934 and 6666666.59001.peg.934 | -
GTP diphosphokinase | ATP + GTP => AMP + Guanosine 3-diphosphate 5-triphosphate + H+ | cytosol | 2.7.6.5 | 6666666.59001.peg.29 or 6666666.59001.peg.2554 | -
5-Nucleotidase (dTMP) | H2O + NMN => phosphate + N-Ribosylnicotinamide | cytosol | 3.1.3.35, 3.1.3.5, 3.1.3.89 | 6666666.59001.peg.3282 or 6666666.59001.peg.991 | -

Genes: 718251.5.933_2_5.peg, 718251.5.435_6.peg, 6666666.59001.peg.934, 6666666.59001.peg.1707, 6666666.59001.peg.2610, 6666666.59001.peg.1460, 718251.5.543_19_17.peg, 6666666.59001.peg.2112, 718251.5.1954.peg, 6666666.59001.peg.29, 6666666.59001.peg.2554, 6666666.59001.peg.3282, 6666666.59001.peg.991, 718251.5.934_8.peg, 718251.5.1504_10.peg